phaeogem Pelvetia canaliculata, a genome-scale metabolic model of Pelvetia canaliculata: subsystems with one or two reactions (part 12 of 15)

[2Fe-2S] iron-sulfur cluster biosynthesis
1. RXN-14385
   L-cysteine + a [cysteine desulfurase]-S-sulfanyl-[disordered-form scaffold protein] complex → L-alanine + an S-sulfanyl-[cysteine desulfurase]-S-sulfanyl-[disordered-form scaffold protein] complex  (cytosol)
   Genes: (P_canaliculata_contig6016_19292_1) or (P_canaliculata_contig5259_18117_1) or (P_canaliculata_contig23468_11371_1 and P_canaliculata_contig7016_20505_1) or (P_canaliculata_contig30707_13693_1) or (P_canaliculata_contig109278_1202_1) or (P_canaliculata_contig171297_8680_1 and P_canaliculata_contig1216_2823_1)
2. IscS (RXN-15881)
   L-cysteine + an [L-cysteine desulfurase] → L-alanine + an S-sulfanyl-[L-cysteine desulfurase]  (cytosol)
   Genes: (P_canaliculata_contig6016_19292_1) or (P_canaliculata_contig5259_18117_1) or (P_canaliculata_contig109278_1202_1) or (P_canaliculata_contig171297_8680_1 and P_canaliculata_contig1216_2823_1) or (P_canaliculata_contig23468_11371_1 and P_canaliculata_contig7016_20505_1) or (P_canaliculata_contig30707_13693_1)

ergothioneine biosynthesis II (fungi)
1. S-adenosyl-L-methionine:L-histidine Nalpha-methyltransferase (RXN-14431)
   3 S-adenosyl-L-methionine + L-histidine → hercynine + 3 S-adenosyl-L-homocysteine + 3 H+  (cytosol)
   Genes: P_canaliculata_contig40619_15908_1
2. RXN-15801
   hercynine + L-cysteine + dioxygen → S-(hercyn-2-yl)-L-cysteine S-oxide + H2O  (cytosol)
   Genes: P_canaliculata_contig40619_15908_1

methylwyosine biosynthesis
1. RXN-14517
   S-adenosyl-L-methionine + guanine37 in tRNAPhe → an N1-methylguanine37 in tRNAPhe + S-adenosyl-L-homocysteine + H+  (cytosol)
   Genes: P_canaliculata_contig14711_5954_1
2. RXN-14516
   S-adenosyl-L-methionine + an N1-methylguanine37 in tRNAPhe + pyruvate → 4-demethylwyosine37 in tRNAPhe + L-methionine + 5'-deoxyadenosine + CO2 + H2O  (cytosol)
   Genes: P_canaliculata_contig1948_9765_1

wybutosine biosynthesis
1. RXN-14528
   S-adenosyl-L-methionine + 7-[(3S)-(3-amino-3-carboxypropyl)]-wyosine37 in tRNAPhe → 7-[(3S)-4-methoxy-(3-amino-3-carboxypropyl)]-wyosine37 in tRNAPhe + S-adenosyl-L-homocysteine  (cytosol)
   Genes: (P_canaliculata_contig4058_15897_1) or (P_canaliculata_contig275_12715_1)
2. RXN-14520
   S-adenosyl-L-methionine + 7-[(3S)-4-methoxy-(3-amino-3-carboxypropyl)]-wyosine37 in tRNAPhe + CO2 → wybutosine37 in tRNAPhe + S-adenosyl-L-homocysteine + 2 H+  (cytosol)
   Genes: (P_canaliculata_contig4058_15897_1) or (P_canaliculata_contig275_12715_1)

N6-L-threonylcarbamoyladenosine37-modified tRNA biosynthesis
1. ATP:L-threonyl,bicarbonate adenylyltransferase (RXN-14569)
   L-threonine + hydrogencarbonate + ATP ⇌ (L-threonylcarbamoyl)adenylate + H2O + diphosphate  (cytosol)
   Genes: P_canaliculata_contig147832_6043_1
2. RXN-14570
   (L-threonylcarbamoyl)adenylate + an adenine37 in tRNA → an N6-L-threonylcarbamoyladenine37 in tRNA + AMP + H+  (cytosol)
   Genes: (P_canaliculata_contig137_4762_1) or (P_canaliculata_contig17209_8729_1) or (P_canaliculata_contig9231_23213_1) or (P_canaliculata_contig2815_12974_1) or (P_canaliculata_contig157885_7193_1)

oleate beta-oxidation (reductase-dependent, yeast)
1. delta(3,5)-delta(2,4)-dienoyl-CoA isomerase (RXN-14714)
   (3E,5Z)-tetradeca-3,5-dienoyl-CoA ⇌ (2E,4E)-tetradeca-2,4-dienoyl-CoA  (cytosol)
   Genes: (P_canaliculata_contig44371_16690_1) or (P_canaliculata_contig6035_19309_1)

L-lysine degradation X
1. RXN-8182
   NADP+ + H2O + glutarate semialdehyde → glutarate + NADPH + 2 H+  (cytosol)
   Genes: (P_canaliculata_contig4734_17281_1 and P_canaliculata_contig19851_9951_1) or (P_canaliculata_contig8973_22851_1 and P_canaliculata_contig145305_5768_1) or (P_canaliculata_contig145305_5768_1) or (P_canaliculata_contig130339_3942_1)
2. RXN-14724
   succinyl-CoA + glutarate ⇌ succinate + glutaryl-CoA  (cytosol)
   Genes: (P_canaliculata_contig473_17257_1) or (P_canaliculata_contig37741_15323_1)

L-lysine degradation IV
1. RXN-8182
   NADP+ + H2O + glutarate semialdehyde → glutarate + NADPH + 2 H+  (cytosol)
   Genes: (P_canaliculata_contig4734_17281_1 and P_canaliculata_contig19851_9951_1) or (P_canaliculata_contig8973_22851_1 and P_canaliculata_contig145305_5768_1) or (P_canaliculata_contig145305_5768_1) or (P_canaliculata_contig130339_3942_1)
2. RXN-14724
   succinyl-CoA + glutarate ⇌ succinate + glutaryl-CoA  (cytosol)
   Genes: (P_canaliculata_contig473_17257_1) or (P_canaliculata_contig37741_15323_1)

L-ascorbate biosynthesis V (euglena, D-galacturonate pathway)
1. RXN-14753
   D-galactopyranuronate ⇌ aldehydo-D-galacturonate  (cytosol)
2. UDPglucuronate 4-epimerase (UDP-GLUCURONATE-4-EPIMERASE-RXN)
   UDP-α-D-glucuronate ⇌ UDP-α-D-galacturonate  (cytosol)
   Genes: P_canaliculata_contig22004_10834_1

UDP-alpha-D-galacturonate biosynthesis II (from D-galacturonate)
1. RXN-14753
   D-galactopyranuronate ⇌ aldehydo-D-galacturonate  (cytosol)

D-galacturonate degradation IV
1. RXN-14753
   D-galactopyranuronate ⇌ aldehydo-D-galacturonate  (cytosol)

lincomycin A biosynthesis
1. RXN-14812
   keto-D-fructose 6-phosphate ⇌ β-D-fructofuranose 6-phosphate  (cytosol)

(5R)-carbapenem carboxylate biosynthesis
1. RXN-14903
   an electron-transfer quinone + L-proline → an electron-transfer quinol + H+ + (S)-1-pyrroline-5-carboxylate  (cytosol)
   Genes: P_canaliculata_contig37_15166_1

phospholipid remodeling (phosphatidate, yeast)
1. 1-acylglycerol-3-phosphate O-acyltransferase (RXN-15043)
   oleoyl-CoA + 1-oleoyl-sn-glycerol 3-phosphate → bisoleoyl phosphatidate + CoA  (cytosol)
   Genes: (P_canaliculata_contig22331_10946_1) or (P_canaliculata_contig600_19269_1) or (P_canaliculata_contig11670_2171_1) or (P_canaliculata_contig23309_11320_1) or (P_canaliculata_contig12779_3606_1) or (P_canaliculata_contig4929_17571_1) or (P_canaliculata_contig6516_19914_1) or (P_canaliculata_contig3287_14199_1) or (P_canaliculata_contig1969_9868_1) or (P_canaliculata_contig8702_22550_1) or (P_canaliculata_contig5283_18153_1) or (P_canaliculata_contig30280_13594_1 and P_canaliculata_contig137_4755_1) or (P_canaliculata_contig2875_13121_1) or (P_canaliculata_contig1817_9211_1) or (P_canaliculata_contig4929_17571_1 and P_canaliculata_contig12779_3606_1) or (P_canaliculata_contig137_4755_1) or (P_canaliculata_contig2311_11245_1) or (P_canaliculata_contig28416_13039_1) or (P_canaliculata_contig8702_22550_1 and P_canaliculata_contig2875_13121_1) or (P_canaliculata_contig15967_7386_1) or (P_canaliculata_contig1969_9868_1 and P_canaliculata_contig248_11812_1) or (P_canaliculata_contig92241_23205_1) or (P_canaliculata_contig26988_12550_1) or (P_canaliculata_contig83973_22205_1) or (P_canaliculata_contig568_18704_1) or (P_canaliculata_contig46798_17135_1) or (P_canaliculata_contig81413_21899_1)
2. phospholipase A2 (RXN-15068)
   bisoleoyl phosphatidate + H2O → 1-oleoyl-sn-glycerol 3-phosphate + oleate + H+  (cytosol)
   Genes: (P_canaliculata_contig37877_15347_1) or (P_canaliculata_contig14348_5584_1) or (P_canaliculata_contig8589_22411_1) or (P_canaliculata_contig4929_17571_1) or (P_canaliculata_contig22331_10946_1) or (P_canaliculata_contig1254_3323_1) or (P_canaliculata_contig336_14399_1) or (P_canaliculata_contig4929_17571_1 and P_canaliculata_contig12779_3606_1) or (P_canaliculata_contig19_9567_1 and P_canaliculata_contig3_13483_1) or (P_canaliculata_contig506_17806_1) or (P_canaliculata_contig28416_13039_1) or (P_canaliculata_contig13741_4812_1) or (P_canaliculata_contig19_9567_1 and P_canaliculata_contig3_13483_1 and P_canaliculata_contig14348_5584_1) or (P_canaliculata_contig8702_22550_1 and P_canaliculata_contig2875_13121_1) or (P_canaliculata_contig1817_9211_1) or (P_canaliculata_contig92241_23205_1) or (P_canaliculata_contig19919_9969_1) or (P_canaliculata_contig12779_3606_1)

bombykol biosynthesis
1. palmitoyl-CoA Z11-desaturase (RXN-15112)
   palmitoyl-CoA + 2 a ferrocytochrome b5 + dioxygen + 2 H+ → (11Z)-hexadecenoyl-CoA + 2 a ferricytochrome b5 + 2 H2O  (cytosol)
   Genes: P_canaliculata_contig11740_2249_1

hypoglycin biosynthesis
1. RXN-15121
   (2Z)-2-aminobut-2-enoate → 2-iminobutanoate  (cytosol)
2. RXN-15123
   2-iminobutanoate + H2O + H+ → 2-oxobutanoate + ammonium  (cytosol)
   Genes: (P_canaliculata_contig46897_17159_1 and P_canaliculata_contig10221_352_1) or (P_canaliculata_contig134353_4412_1) or (P_canaliculata_contig10190_279_1)

L-threonine degradation I
1. RXN-15121
   (2Z)-2-aminobut-2-enoate → 2-iminobutanoate  (cytosol)
2. RXN-15123
   2-iminobutanoate + H2O + H+ → 2-oxobutanoate + ammonium  (cytosol)
   Genes: (P_canaliculata_contig46897_17159_1 and P_canaliculata_contig10221_352_1) or (P_canaliculata_contig134353_4412_1) or (P_canaliculata_contig10190_279_1)

L-methionine degradation II
1. RXN-15121
   (2Z)-2-aminobut-2-enoate → 2-iminobutanoate  (cytosol)
2. RXN-15123
   2-iminobutanoate + H2O + H+ → 2-oxobutanoate + ammonium  (cytosol)
   Genes: (P_canaliculata_contig46897_17159_1 and P_canaliculata_contig10221_352_1) or (P_canaliculata_contig134353_4412_1) or (P_canaliculata_contig10190_279_1)

L-tryptophan degradation II (via pyruvate)
1. RXN-15124
   2-aminoprop-2-enoate → 2-iminopropanoate  (cytosol)
2. RXN-15127
   2-iminopropanoate + H2O → pyruvate + ammonium  (cytosol)
   Genes: (P_canaliculata_contig46897_17159_1 and P_canaliculata_contig10221_352_1) or (P_canaliculata_contig134353_4412_1) or (P_canaliculata_contig10190_279_1)

felinine and 3-methyl-3-sulfanylbutan-1-ol biosynthesis
1. RXN-15124
   2-aminoprop-2-enoate → 2-iminopropanoate  (cytosol)
2. RXN-15127
   2-iminopropanoate + H2O → pyruvate + ammonium  (cytosol)
   Genes: (P_canaliculata_contig46897_17159_1 and P_canaliculata_contig10221_352_1) or (P_canaliculata_contig134353_4412_1) or (P_canaliculata_contig10190_279_1)

D-serine degradation
1. RXN-15124
   2-aminoprop-2-enoate → 2-iminopropanoate  (cytosol)
2. RXN-15127
   2-iminopropanoate + H2O → pyruvate + ammonium  (cytosol)
   Genes: (P_canaliculata_contig46897_17159_1 and P_canaliculata_contig10221_352_1) or (P_canaliculata_contig134353_4412_1) or (P_canaliculata_contig10190_279_1)

L-serine degradation
1. RXN-15124
   2-aminoprop-2-enoate → 2-iminopropanoate  (cytosol)
2. RXN-15127
   2-iminopropanoate + H2O → pyruvate + ammonium  (cytosol)
   Genes: (P_canaliculata_contig46897_17159_1 and P_canaliculata_contig10221_352_1) or (P_canaliculata_contig134353_4412_1) or (P_canaliculata_contig10190_279_1)

L-cysteine degradation II
1. RXN-15124
   2-aminoprop-2-enoate → 2-iminopropanoate  (cytosol)
2. RXN-15127
   2-iminopropanoate + H2O → pyruvate + ammonium  (cytosol)
   Genes: (P_canaliculata_contig46897_17159_1 and P_canaliculata_contig10221_352_1) or (P_canaliculata_contig134353_4412_1) or (P_canaliculata_contig10190_279_1)

2-chloroacrylate degradation I
1. 2-chloroacrylate reductase (RXN-15138)
   (S)-2-chloropropanoate + H2O → (R)-lactate + chloride + H+  (cytosol)
   Genes: P_canaliculata_contig113485_1727_1

tropane alkaloids biosynthesis
1. Aminotransferase (RXN-15200)
   L-tyrosine + 3-phenyl-2-oxopropanoate ⇌ 3-(4-hydroxyphenyl)pyruvate + L-phenylalanine  (cytosol)
   Genes: P_canaliculata_contig45259_16866_1 and P_canaliculata_contig716_20706_1
2. pseudotropine:NADP+ 3-oxidoreductase (TROPINE-DEHYDROGENASE-RXN)
   tropine + NADP+ ⇌ tropinone + NADPH + H+  (cytosol)
   Genes: (P_canaliculata_contig17187_8717_1) or (P_canaliculata_contig9332_23340_1)

protein O-[N-acetyl]-glucosylation
1. RXN-15205
   UDP-N-acetyl-α-D-glucosamine + a [protein]-(L-serine/L-threonine) → UDP + a [protein] N-acetyl-β-D-glucosaminy-(L-serine/L-threonine) + H+  (cytosol)
   Genes: (P_canaliculata_contig1637_7805_1) or (P_canaliculata_contig4987_17652_1 and P_canaliculata_contig24295_11645_1 and P_canaliculata_contig17844_9035_1) or (P_canaliculata_contig780_21490_1) or (P_canaliculata_contig123600_3089_1) or (P_canaliculata_contig4987_17652_1) or (P_canaliculata_contig22779_11105_1) or (P_canaliculata_contig20955_10437_1) or (P_canaliculata_contig487_17470_1) or (P_canaliculata_contig6119_19404_1) or (P_canaliculata_contig24295_11645_1) or (P_canaliculata_contig17844_9035_1) or (P_canaliculata_contig44679_16750_1 and P_canaliculata_contig22779_11105_1) or (P_canaliculata_contig10107_193_1) or (P_canaliculata_contig49040_17543_1) or (P_canaliculata_contig15469_6843_1) or (P_canaliculata_contig8398_22206_1) or (P_canaliculata_contig15103_6430_1)

sphingomyelin metabolism
1. Sphingomyelin cholinephosphohydrolase (RXN-15212)
   an N-acyl-sphingosylphosphorylcholine + H2O → a sphingosine ceramide + phosphocholine + H+  (cytosol)
   Genes: (P_canaliculata_contig5256_18116_1) or (P_canaliculata_contig16311_7738_1 and P_canaliculata_contig5256_18116_1)

sphingolipid biosynthesis (mammals)
1. Sphingomyelin cholinephosphohydrolase (RXN-15212)
   an N-acyl-sphingosylphosphorylcholine + H2O → a sphingosine ceramide + phosphocholine + H+  (cytosol)
   Genes: (P_canaliculata_contig5256_18116_1) or (P_canaliculata_contig16311_7738_1 and P_canaliculata_contig5256_18116_1)

autoinducer AI-2 degradation
1. RXN-15216
   (2S)-2-hydroxy-3,4-dioxopentyl phosphate → 3-hydroxy-2,4-dioxopentyl phosphate  (cytosol)
   Genes: P_canaliculata_contig116364_2111_1

gliotoxin biosynthesis
1. RXN-15682
   3-benzyl-3,6 -bis(cysteinylglycine)- 6-(hydroxymethyl)-diketopiperazine + 2 H2O → 3-benzyl-3,6 -bis(cysteinyl)- 6-(hydroxymethyl)-diketopiperazine + 2 glycine  (cytosol)
   Genes: (P_canaliculata_contig16538_7990_1) or (P_canaliculata_contig43983_16600_1)
2. FAD-dependent 3-benzyl-3,6 -dithio-6-(hydroxymethyl)-diketopiperazine dithiol oxidase (RXN-15684)
   3-benzyl-3,6 -dithio-6-(hydroxymethyl)-diketopiperazine + dioxygen → 3-benzyl-3,6 -disulfide-6-(hydroxymethyl)-diketopiperazine + hydrogen peroxide  (cytosol)
   Genes: (P_canaliculata_contig16901_8407_1) or (P_canaliculata_contig8221_21988_1) or (P_canaliculata_contig13788_4864_1) or (P_canaliculata_contig16901_8407_1 and P_canaliculata_contig64815_19876_1) or (P_canaliculata_contig81_21849_1) or (P_canaliculata_contig6718_20148_1) or (P_canaliculata_contig6600_20003_1)

glycerol-3-phosphate to hydrogen peroxide electron transport
1. RXN-15740
   a menaquinone + sn-glycerol 3-phosphate → a menaquinol + glycerone phosphate  (cytosol)
   Genes: (P_canaliculata_contig4203_16228_1) or (P_canaliculata_contig466_17098_1) or (P_canaliculata_contig1_34_1) or (P_canaliculata_contig4203_16228_1 and P_canaliculata_contig117258_2231_1 and P_canaliculata_contig97669_23868_1 and P_canaliculata_contig1_34_1) or (P_canaliculata_contig117258_2231_1 and P_canaliculata_contig97669_23868_1) or (P_canaliculata_contig143468_5583_1)

nitrate reduction IX (dissimilatory)
1. RXN-15740
   a menaquinone + sn-glycerol 3-phosphate → a menaquinol + glycerone phosphate  (cytosol)
   Genes: (P_canaliculata_contig4203_16228_1) or (P_canaliculata_contig466_17098_1) or (P_canaliculata_contig1_34_1) or (P_canaliculata_contig4203_16228_1 and P_canaliculata_contig117258_2231_1 and P_canaliculata_contig97669_23868_1 and P_canaliculata_contig1_34_1) or (P_canaliculata_contig117258_2231_1 and P_canaliculata_contig97669_23868_1) or (P_canaliculata_contig143468_5583_1)

nitrate reduction I (denitrification)
1. nitrite reductase (NO-forming) (RXN-15838)
   nitrite + a reduced cytochrome c551 + 2 H+ ⇌ an oxidized cytochrome c551 + nitric oxide + H2O  (extracellular)
   Genes: (P_canaliculata_contig34969_14689_1) or (P_canaliculata_contig10463_632_1) or (P_canaliculata_contig6_19253_1)

starch degradation I
1. RXN-15909
   a linear malto-oligosaccharide + H2O → β-maltose  (cytosol)
   Genes: (P_canaliculata_contig42430_16300_1) or (P_canaliculata_contig99563_24066_1) or (P_canaliculata_contig12008_2611_1) or (P_canaliculata_contig42430_16300_1 and P_canaliculata_contig99563_24066_1) or (P_canaliculata_contig12008_2611_1 and P_canaliculata_contig108_1049_1) or (P_canaliculata_contig108_1049_1)
2. alpha-D-Glucoside glucohydrolase (RXN-15910)
   maltose + H2O → 2 D-glucopyranose  (cytosol)
   Genes: (P_canaliculata_contig1006_131_1 and P_canaliculata_contig540_18302_1) or (P_canaliculata_contig3418_14554_1) or (P_canaliculata_contig22019_10838_1) or (P_canaliculata_contig16207_7654_1)

methanofuran biosynthesis
1. L-Tyrosine carboxy-lyase (TYROSINE-DECARBOXYLASE-RXN)
   L-tyrosine + H+ → tyramine + CO2  (cytosol)
   Genes: (P_canaliculata_contig4736_17284_1) or (P_canaliculata_contig2284_11125_1) or (P_canaliculata_contig16004_7454_1) or (P_canaliculata_contig116582_2147_1 and P_canaliculata_contig106187_826_1 and P_canaliculata_contig2474_11786_1 and P_canaliculata_contig16004_7454_1) or (P_canaliculata_contig139_5003_1) or (P_canaliculata_contig169676_8475_1 and P_canaliculata_contig1_9_1) or (P_canaliculata_contig2474_11786_1) or (P_canaliculata_contig1933_9713_1 and P_canaliculata_contig1933_9714_1) or (P_canaliculata_contig135308_4530_1)
2. RXN-15947
   L-glutamate + tyramine + ATP → γ-glutamyltyramine + ADP + phosphate + H+  (cytosol)
   Genes: P_canaliculata_contig139970_5134_1

phycoerythrobilin biosynthesis II
1. RXN-15985
   (3Z)-phycoerythrobilin → (3E)-phycoerythrobilin  (cytosol)
2. RXN-17523
   protoheme + 3 dioxygen + 6 a reduced ferredoxin [iron-sulfur] cluster + 8 H+ → (Z,Z)-biliverdin-IX α + Fe2+ + carbon monoxide + 6 an oxidized ferredoxin [iron-sulfur] cluster + 3 H2O  (cytosol)
   Genes: P_canaliculata_contig40748_15929_1

stigma estolide biosynthesis
1. RXN-16121
   1-[18-hydroxyoeoyl]-2-[18-hydroxy-lioleoyl]-sn-glycerol 3-phosphate + H2O → 1-[18-hydroxyoeoyl]-2-[18-hydroxy-linoleoyl]-sn-glycerol + phosphate  (cytosol)
   Genes: (P_canaliculata_contig2388_11501_1) or (P_canaliculata_contig211_10494_1) or (P_canaliculata_contig8427_22229_1) or (P_canaliculata_contig29779_13416_1) or (P_canaliculata_contig1996_9987_1) or (P_canaliculata_contig12896_3753_1)

protein N-glycosylation (Haloferax volcanii)
1. RXN-16602
   ω-saturated C55 dolichol phosphate + GDP-α-D-mannose → β-D-mannosyl-(C55 ω-saturated dolichyl phosphate) + GDP  (cytosol)
   Genes: (P_canaliculata_contig11468_1884_1) or (P_canaliculata_contig37823_15337_1) or (P_canaliculata_contig1021_334_1 and P_canaliculata_contig37823_15337_1) or (P_canaliculata_contig294_13321_1 and P_canaliculata_contig6197_19497_1) or (P_canaliculata_contig1021_334_1) or (P_canaliculata_contig72483_20804_1)

L-cysteine biosynthesis II (tRNA-dependent)
1. RXN-16637
   an L-cysteinyl-[tRNACys] + H2O → L-cysteine + a tRNACys + H+  (cytosol)
   Genes: (P_canaliculata_contig10767_1004_1) or (P_canaliculata_contig10336_476_1) or (P_canaliculata_contig1129_1662_1) or (P_canaliculata_contig18605_9389_1 and P_canaliculata_contig9685_23723_1) or (P_canaliculata_contig35908_14911_1) or (P_canaliculata_contig876_22621_1)

tRNA-uridine 2-thiolation (mammalian mitochondria)
1. RXN-16821
   a reduced two electron carrier + a [3-mercaptopyruvate sulfurtransferase]-S-sulfanyl-L-cysteine + a 5-taurinomethyluridine in tRNA + ATP → an oxidized electron carrier + H+ + a 5-taurinomethyl-2-thiouridine in tRNA + a [3-mercaptopyruvate sulfurtransferase]-L-cysteine + AMP + diphosphate  (cytosol)
   Genes: P_canaliculata_contig26988_12550_1

geraniol biosynthesis (cytosol)
1. RXN-17104
   geranyl diphosphate + H2O → geranyl monophosphate + phosphate + H+  (cytosol)
   Genes: P_canaliculata_contig8428_22231_1

chlorophyll a degradation I
1. RXN-17253
   epoxypheophorbide a + H2O → red chlorophyll catabolite  (cytosol)

chlorophyll a degradation II
1. RXN-17253
   epoxypheophorbide a + H2O → red chlorophyll catabolite  (cytosol)

carbon monoxide oxidation to CO2
1. RXN-17357
   carbon monoxide + H2O + an electron-transfer quinone → CO2 + an electron-transfer quinol  (cytosol)
   Genes: P_canaliculata_contig165652_8013_1

bacteriochlorophyll b biosynthesis
1. RXN-17480
   bacteriochlorophyllide b + geranylgeranyl diphosphate + H+ → geranylgeranyl bacteriochlorophyllide b + diphosphate  (cytosol)
   Genes: P_canaliculata_contig9327_23335_1

phycocyanobilin biosynthesis
1. RXN-17523
   protoheme + 3 dioxygen + 6 a reduced ferredoxin [iron-sulfur] cluster + 8 H+ → (Z,Z)-biliverdin-IX α + Fe2+ + carbon monoxide + 6 an oxidized ferredoxin [iron-sulfur] cluster + 3 H2O  (cytosol)
   Genes: P_canaliculata_contig40748_15929_1

heme degradation II
1. RXN-17523
   protoheme + 3 dioxygen + 6 a reduced ferredoxin [iron-sulfur] cluster + 8 H+ → (Z,Z)-biliverdin-IX α + Fe2+ + carbon monoxide + 6 an oxidized ferredoxin [iron-sulfur] cluster + 3 H2O  (cytosol)
   Genes: P_canaliculata_contig40748_15929_1

phycoviolobilin biosynthesis
1. RXN-17523
   protoheme + 3 dioxygen + 6 a reduced ferredoxin [iron-sulfur] cluster + 8 H+ → (Z,Z)-biliverdin-IX α + Fe2+ + carbon monoxide + 6 an oxidized ferredoxin [iron-sulfur] cluster + 3 H2O  (cytosol)
   Genes: P_canaliculata_contig40748_15929_1

acetone degradation I (to methylglyoxal)
1. RXN-17626
   1,1-dihydroxypropan-2-one → methylglyoxal + H2O  (cytosol)

cholesterol degradation to androstenedione III (anaerobic)
1. RXN-17645
   (25S)-3-oxocholest-4-en-26-oyl-CoA ⇌ (25R)-3-oxocholest-4-en-26-oyl-CoA  (cytosol)
   Genes: (P_canaliculata_contig95367_23563_1) or (P_canaliculata_contig85420_22353_1)

nocardicin A biosynthesis
1. RXN-17832
   L-4-hydroxyphenylglycine-L-arginyl-D-4-hydroxyphenylglycine-L-seryl-L 4-hydroxyphenylglycine + H2O → D-4-hydroxyphenylglycine-L-seryl-L 4-hydroxyphenylglycine + L-4-hydroxyphenylglycine-L-arginine  (cytosol)
   Genes: P_canaliculata_contig61687_19460_1

N-end rule pathway II (prokaryotic)
1. RXN-17898
   an L-leucyl-[tRNALeu] + an N-terminal L-glutamyl-[protein] → a [protein] N-terminal L-leucyl-L-glutamate + a tRNALeu + H+  (cytosol)
   Genes: (P_canaliculata_contig143009_5531_1) or (P_canaliculata_contig113485_1727_1)
2. RXN-17899
   an L-leucyl-[tRNALeu] + an N-terminal L-aspartyl-[protein] → a [protein] N-terminal L-leucyl-L-aspartate + a tRNALeu + H+  (cytosol)
   Genes: (P_canaliculata_contig143009_5531_1) or (P_canaliculata_contig113485_1727_1)

glyphosate degradation II
1. RXN-17951
   glyphosate + dioxygen + H2O → (aminomethyl)phosphonate + glyoxylate + hydrogen peroxide  (cytosol)
   Genes: (P_canaliculata_contig152883_6650_1) or (P_canaliculata_contig24203_11613_1)

ABH and Lewis epitopes biosynthesis from type 1 precursor disaccharide
1. RXN-18234
   GDP-β-L-fucose + a type 1 histo-blood group antigen precursor disaccharide → an H type 1 histo-blood group antigen + GDP + H+  (cytosol)
   Genes: (P_canaliculata_contig27729_12779_1) or (P_canaliculata_contig6997_20466_1)

lupulone and humulone biosynthesis
1. RXN-18446
   ATP + 3-methylbutanoate + CoA → diphosphate + AMP + 3-methylbutanoyl-CoA  (cytosol)
   Genes: (P_canaliculata_contig28655_13105_1) or (P_canaliculata_contig2505_11953_1)

colupulone and cohumulone biosynthesis
1. RXN-18447
   ATP + isobutanoate + CoA → diphosphate + AMP + isobutanoyl-CoA  (cytosol)
   Genes: (P_canaliculata_contig28655_13105_1) or (P_canaliculata_contig2505_11953_1)

adlupulone and adhumulone biosynthesis
1. RXN-18448
   ATP + 2-methylbutanoate + CoA → diphosphate + AMP + (2S)-2-methylbutanoyl-CoA  (cytosol)
   Genes: (P_canaliculata_contig28655_13105_1) or (P_canaliculata_contig2505_11953_1)

coenzyme B/coenzyme M regeneration II (ferredoxin-dependent)
1. RXN-18520
   coenzyme B + coenzyme M + 2 an oxidized ferredoxin [iron-sulfur] cluster ⇌ CoB-CoM heterodisulfide + 2 a reduced ferredoxin [iron-sulfur] cluster + 2 H+  (cytosol)
   Genes: (P_canaliculata_contig98204_23920_1) or (P_canaliculata_contig106211_834_1)

coenzyme B/coenzyme M regeneration IV (H2-dependent)
1. RXN-18521
   CoB-CoM heterodisulfide + 2 H2 + 2 an oxidized ferredoxin [iron-sulfur] cluster → coenzyme B + coenzyme M + 2 a reduced ferredoxin [iron-sulfur] cluster + 2 H+  (cytosol)
   Genes: (P_canaliculata_contig98204_23920_1) or (P_canaliculata_contig106211_834_1)

coenzyme B/coenzyme M regeneration III (coenzyme F420-dependent)
1. RXN-18528
   CoB-CoM heterodisulfide + 2 a reduced factor 420 + 2 an oxidized ferredoxin [iron-sulfur] cluster → coenzyme B + coenzyme M + 2 an oxidized factor 420 + 2 a reduced ferredoxin [iron-sulfur] cluster + 2 H+  (cytosol)
   Genes: (P_canaliculata_contig98204_23920_1) or (P_canaliculata_contig106211_834_1)

coenzyme B/coenzyme M regeneration V (formate-dependent)
1. RXN-18529
   CoB-CoM heterodisulfide + 2 formate + 2 an oxidized ferredoxin [iron-sulfur] cluster → coenzyme B + coenzyme M + 2 a reduced ferredoxin [iron-sulfur] cluster + 2 CO2  (cytosol)
   Genes: (P_canaliculata_contig98204_23920_1) or (P_canaliculata_contig106211_834_1)

nitrate reduction X (dissimilatory, periplasmic)
1. ubiquinol-cytochrome-c reductase (RXN-18584)
   a ubiquinol [cytosol] + 2 an oxidized [NapC protein] [extracellular] → a ubiquinone [cytosol] + 2 H+ [extracellular] + 2 a reduced [NapC protein] [extracellular]
   Genes: (P_canaliculata_contig78585_21543_1 and P_canaliculata_contig463_17045_1) or (P_canaliculata_contig11329_1708_1) or (P_canaliculata_contig12772_3592_1) or (P_canaliculata_contig86_22437_1) or (P_canaliculata_contig109288_1205_1) or (P_canaliculata_contig70958_20611_1) or (P_canaliculata_contig304_13626_1) or (P_canaliculata_contig36578_15085_1) or (P_canaliculata_contig36578_15085_1 and P_canaliculata_contig11329_1708_1) or (P_canaliculata_contig11990_2564_1) or (P_canaliculata_contig278_12816_1)
2. sn-glycerol 3-phosphate:ubiquinone oxidoreductase (RXN0-5260)
   a ubiquinone + sn-glycerol 3-phosphate → a ubiquinol + glycerone phosphate  (cytosol)
   Genes: (P_canaliculata_contig4203_16228_1) or (P_canaliculata_contig466_17098_1) or (P_canaliculata_contig117258_2231_1 and P_canaliculata_contig97669_23868_1) or (P_canaliculata_contig1_34_1) or (P_canaliculata_contig4203_16228_1 and P_canaliculata_contig117258_2231_1 and P_canaliculata_contig97669_23868_1 and P_canaliculata_contig1_34_1) or (P_canaliculata_contig143468_5583_1)

D-erythronate degradation II
1. RXN-18591
   D-erythronate + NAD+ → 2-dehydro-D-erythronate + NADH + H+  (cytosol)
   Genes: P_canaliculata_contig12571_3367_1

phosphatidylinositol mannoside biosynthesis
1. RXN-18608
   an acyl-CoA + a 2-O-(α-D-mannosyl)-1-phosphatidyl-1D-myo-inositol → a 2-O-(6-O-acyl-α-D-mannosyl)-1-phosphatidyl-1D-myo-inositol + CoA  (cytosol)
   Genes: P_canaliculata_contig147055_5943_1
2. RXN-18609
   an acyl-CoA + a 2,6-di-O-(α-D-mannosyl)-1-phosphatidyl-1D-myo-inositol → a 2-O-(6-O-acyl-α-D-mannosyl)-6-O-(α-D-mannosyl)-1-phosphatidyl-1D-myo-inositol + CoA  (cytosol)
   Genes: P_canaliculata_contig147055_5943_1

protein SAMPylation and SAMP-mediated thiolation
1. RXN-18694
   cyclic pyranopterin phosphate + 2 a thiocarboxylated [SAMP] C-terminal glycine + H2O → 2 a [SAMP] C-terminal glycine + molybdopterin + 4 H+  (cytosol)
   Genes: (P_canaliculata_contig1903_9598_1) or (P_canaliculata_contig8960_22835_1)

protein NEDDylation
1. RXN-18740
   an [E2 NEDD8-conjugating enzyme]-S-[NEDD8-protein]-yl-L-cysteine + a [cullin]-L-lysine → an [E2 NEDD8-conjugating enzyme]-L-cysteine + a [cullin]-N6-[NEDD8-protein]-yl-L-lysine + H+  (cytosol)
   Genes: (P_canaliculata_contig44236_16652_1) or (P_canaliculata_contig14218_5415_1) or (P_canaliculata_contig44236_16652_1 and P_canaliculata_contig4607_17000_1)
2. NEDD8 activating enzyme (RXN-18742)
   an [E1 NEDD8-activating enzyme]-L-cysteine + a [NEDD8] C-terminal glycine + ATP → an [E1 NEDD8-activating enzyme]-S-[NEDD8 protein]-yl-L-cysteine + AMP + diphosphate  (cytosol)
   Genes: (P_canaliculata_contig2375_11459_1) or (P_canaliculata_contig59_19084_1) or (P_canaliculata_contig57_18747_1) or (P_canaliculata_contig59_19084_1 and P_canaliculata_contig2375_11459_1)

firefly bioluminescence
1. Hydroquinone:oxygen oxidoreductase (RXN-18851)
   2 hydroquinone + dioxygen → 2 1,4-benzoquinone + 2 H2O  (cytosol)
   Genes: (P_canaliculata_contig4470_16765_1 and P_canaliculata_contig8332_22133_1) or (P_canaliculata_contig301_13540_1)

sulfide oxidation IV (metazoa)
1. thiosulfate sulfurtransferase (RXN-19040)
   S-sulfanylglutathione + sulfite + H+ → glutathione + thiosulfate  (cytosol)
   Genes: (P_canaliculata_contig2209_10861_1) or (P_canaliculata_contig1738_8790_1) or (P_canaliculata_contig11163_1514_1) or (P_canaliculata_contig13975_5102_1) or (P_canaliculata_contig876_22615_1) or (P_canaliculata_contig71813_20733_1) or (P_canaliculata_contig11163_1514_1 and P_canaliculata_contig24476_11699_1) or (P_canaliculata_contig24476_11699_1) or (P_canaliculata_contig3026_13588_1) or (P_canaliculata_contig149942_6286_1)
2. Sulfite:oxygen oxidoreductase (SULFITE-OXIDASE-RXN)
   sulfite + dioxygen + H2O → hydrogen peroxide + sulfate  (cytosol)
   Genes: (P_canaliculata_contig52634_18124_1) or (P_canaliculata_contig12266_2977_1) or (P_canaliculata_contig7793_21483_1) or (P_canaliculata_contig80279_21759_1 and P_canaliculata_contig12266_2977_1)

adenosylcobalamin salvage from cobalamin
1. RXN-19334
   2 cob(II)alamin-[corrinoid adenosyltranferase] + a [reduced flavoprotein] → 2 H+ + 2 cob(I)alamin-[corrinoid adenosyltranferase] + an [oxidized flavoprotein]  (cytosol)
2. RXN-19341
   2 cob(I)alamin + an [oxidized flavoprotein] + 2 H+ → 2 cob(II)alamin + a [reduced flavoprotein]  (cytosol)

adenosylcobinamide-GDP salvage from cobinamide I
1. RXN-19338
   a [reduced flavoprotein] + 2 [corrinoid adenosyltranferase]-cob(II)inamide → an [oxidized flavoprotein] + 2 H+ + 2 [corrinoid adenosyltranferase]-cob(I)inamide  (cytosol)

adenosylcobinamideGDP salvage from cobinamide II
1. RXN-19338
   a [reduced flavoprotein] + 2 [corrinoid adenosyltranferase]-cob(II)inamide → an [oxidized flavoprotein] + 2 H+ + 2 [corrinoid adenosyltranferase]-cob(I)inamide  (cytosol)

ricinoleate biosynthesis
1. RXN-19426
   a 1-acyl,2-oleoyl-sn-glycerol + CDP-choline → a 1-acyl-2-oleoyl-sn-glycero-3-phosphocholine + CMP + H+  (cytosol)
   Genes: (P_canaliculata_contig17999_9114_1 and P_canaliculata_contig105_683_1) or (P_canaliculata_contig105_683_1) or (P_canaliculata_contig17999_9114_1) or (P_canaliculata_contig237_11449_1)

petrobactin biosynthesis
1. holo-[acyl-carrier-protein] synthase (RXN-19493)
   an apo-[aryl-carrier protein] + CoA → adenosine 3',5'-bisphosphate + a holo-[aryl-carrier protein] + H+  (cytosol)
   Genes: (P_canaliculata_contig10115_203_1 and P_canaliculata_contig16881_8379_1) or (P_canaliculata_contig15994_7425_1) or (P_canaliculata_contig16881_8379_1) or (P_canaliculata_contig110_1290_1 and P_canaliculata_contig10115_203_1 and P_canaliculata_contig16881_8379_1) or (P_canaliculata_contig110_1290_1) or (P_canaliculata_contig131744_4108_1)

S-(6-hydroxy-4-methylhexan-4-yl)-L-cysteinylglycine degradation
1. RXN-19544
   S-(6-hydroxy-4-methylhexan-4-yl)-L-cysteine + H2O → 3-methyl-3-sulfanylhexan-1-ol + pyruvate + ammonium  (cytosol)
   Genes: (P_canaliculata_contig6192_19491_1) or (P_canaliculata_contig23060_11220_1) or (P_canaliculata_contig53_18169_1) or (P_canaliculata_contig10260_401_1 and P_canaliculata_contig5724_18798_1) or (P_canaliculata_contig9753_23849_1) or (P_canaliculata_contig69717_20441_1) or (P_canaliculata_contig5724_18798_1) or (P_canaliculata_contig430_16418_1)

ophthalmate biosynthesis
1. RXN-20400
   L-glutamate + (S)-2-aminobutanoate + ATP → γ-L-glutamyl-(S)-2-aminobutanoate + ADP + phosphate + H+  (cytosol)
   Genes: (P_canaliculata_contig9217_23194_1) or (P_canaliculata_contig17260_8752_1) or (P_canaliculata_contig17260_8751_1) or (P_canaliculata_contig17260_8752_1 and P_canaliculata_contig4204_16230_1 and P_canaliculata_contig17260_8751_1 and P_canaliculata_contig9217_23194_1) or (P_canaliculata_contig104428_605_1) or (P_canaliculata_contig4204_16231_1)
2. RXN-20401
   ATP + glycine + γ-L-glutamyl-(S)-2-aminobutanoate → ophthalmate + ADP + phosphate + H+  (cytosol)
   Genes: (P_canaliculata_contig2_9998_1) or (P_canaliculata_contig7481_21084_1) or (P_canaliculata_contig8726_22567_1)

bryostatin biosynthesis
1. RXN-20481
   malonyl-CoA + a holo [BryU acyl-carrier protein] → CoA + a malonyl-[BryU acyl-carrier protein]  (cytosol)
   Genes: (P_canaliculata_contig258_12181_1) or (P_canaliculata_contig3791_15367_1) or (P_canaliculata_contig1286_3701_1)
2. RXN-20482
   malonyl-CoA + a holo [BryP acyl-carrier protein] → a malonyl-[BryP acyl-carrier protein] + CoA  (cytosol)
   Genes: (P_canaliculata_contig258_12181_1) or (P_canaliculata_contig3791_15367_1) or (P_canaliculata_contig1286_3701_1)

pederin biosynthesis
1. RXN-20490
   malonyl-CoA + a holo [PedD acyl-carrier protein] → CoA + a malonyl-[PedD acyl-carrier protein]  (cytosol)
   Genes: (P_canaliculata_contig258_12181_1) or (P_canaliculata_contig3791_15367_1) or (P_canaliculata_contig1286_3701_1)
2. RXN-20498
   malonyl-CoA + a holo [PedN acyl-carrier protein] → CoA + a malonyl[PedN acyl-carrier protein]  (cytosol)
   Genes: (P_canaliculata_contig1286_3701_1) or (P_canaliculata_contig258_12181_1) or (P_canaliculata_contig3791_15367_1)

anandamide lipoxygenation
1. RXN-20575
   anandamide + dioxygen → (15S)-hydroperoxyanandamide  (cytosol)
   Genes: P_canaliculata_contig2155_10660_1 and P_canaliculata_contig6612_20018_1

toluene degradation II (aerobic) (via 4-methylcatechol)
1. RXN-20764
   (2Z)-2-hydroxyhexa-2,5-dienoate + H2O → (S)-4-hydroxy-2-oxohexanoate  (cytosol)
   Genes: P_canaliculata_contig166373_8104_1

(Kdo)2-lipid A biosynthesis (P. putida)
1. RXN-20792
   a dodecanoyl-[acp] + α-Kdo-(2->4)-α-Kdo-(2->6)-lipid IVA (P. putida) → α-Kdo-(2->4)-α-Kdo-(2->6)-(lauroyl)-lipid IVA (P. putida) + a soluble [acyl-carrier protein]  (cytosol)
   Genes: (P_canaliculata_contig139568_5080_1 and P_canaliculata_contig134210_4394_1) or (P_canaliculata_contig147055_5943_1)

fructosyllysine and glucosyllysine metabolism
1. RXN-20900
   keto-D-fructose + L-lysine → N6-(D-glucosyl)-L-lysine + H2O  (cytosol)

arsenite methylation (bacterial)
1. RXN-21019
   arsenous acid + 3 glutathione → arsenic triglutathione + 3 H2O  (cytosol)

arsenic detoxification (yeast)
1. RXN-21019
   arsenous acid + 3 glutathione → arsenic triglutathione + 3 H2O  (cytosol)
2. RXN-22315
   arsenous acid ⇌ arsenite + H+  (cytosol)

pectin degradation I
1. RXN-2102
   a methyl-esterified homogalacturonan + H2O → a homogalacturonan + H+ + methanol  (cytosol)
   Genes: (P_canaliculata_contig109444_1218_1) or (P_canaliculata_contig136940_4743_1)

chlorophyll a2 biosynthesis
1. RXN-21286
   chlorophyllide a2 + phytyl diphosphate + H+ ⇌ chlorophyll a2 + diphosphate  (cytosol)
   Genes: P_canaliculata_contig9327_23335_1

chlorophyll b2 biosynthesis
1. RXN-21291
   chlorophyllide b2 + phytyl diphosphate + 2 H+ → chlorophyll b2 + diphosphate  (cytosol)
   Genes: (P_canaliculata_contig9327_23335_1) or (P_canaliculata_contig8491_22291_1)

L-ascorbate degradation V
1. L-Dehydroascorbate lactonohydrolase (RXN-21400)
   dehydroascorbate + H2O → 2,3-didehydro-L-gulonate  (cytosol)

androstenedione degradation II (anaerobic)
1. 3-oxo-5-alpha-steroid 4-dehydrogenase (RXN-21463)
   androsta-1,4-diene-3,17-dione + a reduced two electron carrier → androsta-1-ene-3,17-dione + an oxidized electron carrier  (cytosol)
   Genes: (P_canaliculata_contig1761_8930_1) or (P_canaliculata_contig22950_11171_1)

bis(guanylyl molybdopterin) cofactor sulfurylation
1. IscS (RXN-21566)
   L-cysteine + a [bis(guanylyl molybdopterin) cofactor chaperone]-L-cysteine → L-alanine + a [bis(guanylyl molybdopterin) cofactor chaperone]-S-sulfanyl-L-cysteine  (cytosol)
   Genes: (P_canaliculata_contig6016_19292_1) or (P_canaliculata_contig109278_1202_1) or (P_canaliculata_contig171297_8680_1 and P_canaliculata_contig1216_2823_1) or (P_canaliculata_contig5259_18117_1) or (P_canaliculata_contig23468_11371_1 and P_canaliculata_contig7016_20505_1) or (P_canaliculata_contig30707_13693_1)

acrylate degradation II
1. RXN-21753
   CoA + acrylate + ATP → acryloyl-CoA + diphosphate + AMP  (cytosol)
   Genes: (P_canaliculata_contig2633_12368_1 and P_canaliculata_contig131229_4052_1 and P_canaliculata_contig77580_21427_1 and P_canaliculata_contig95696_23587_1 and P_canaliculata_contig89174_22788_1 and P_canaliculata_contig84180_22224_1 and P_canaliculata_contig7026_20512_1 and P_canaliculata_contig125309_3313_1) or (P_canaliculata_contig7026_20512_1) or (P_canaliculata_contig7222_20774_1) or (P_canaliculata_contig2505_11953_1)

valproate beta-oxidation
1. RXN-21765
   valproyl-CoA + an oxidized electron-transfer flavoprotein + H+ → (2E)-2-propylpent-2-enoyl-CoA + a reduced electron-transfer flavoprotein  (cytosol)
   Genes: P_canaliculata_contig928_23270_1 and P_canaliculata_contig22013_10837_1